A KEGG organism pathway
Organism: Streptomyces goshikiensis (Prokaryotes > Bacteria > Actinomycetota > Streptomyces)
Genes are placed on KEGG's reference pathway by orthology. The organism may not use every step.

Interactions and regulation (reference wiring, genes placed by orthology)
- Orthophosphate is linked to the complex of pstB + pstA + pstC + pstS (relation type not given).
- Teichoic acid is linked to the complex of PET44_12930 [tagH]/PET44_26685 [tagH] + PET44_12925 [tagG]/PET44_26680 [tagG] (relation type not given).
- Alkanesulfonate is linked to the complex of PET44_25315 [ssuB] + PET44_25310 [ssuC] + PET44_25320 [ssuA] (relation type not given).
- Hemine is linked to the complex of PET44_25785 [hrtA] + PET44_25780 [hrtB] (relation type not given).
- Oleandomycin is linked to the complex of PET44_10115 [oleC4] + PET44_10120 [oleC5] (relation type not given).
- Spermidine/Putrescine is linked to the complex of PET44_23745 [potA] + PET44_23750 [potB] + PET44_23755 [potC] + PET44_23690 [potD]/PET44_23740 [potD] (relation type not given).
- Thiamine is linked to the complex of PET44_23650 [thiQ] + PET44_23645 [thiP] + PET44_23640 [thiB] (relation type not given).
- Molybdate is linked to the complex of PET44_04755 [modC] + modA (relation type not given).
- L-Glutamate is linked to the complex of PET44_24170 [gluA]/PET44_25865 [gluA] + PET44_24155 [gluD]/PET44_25880 [gluD] + PET44_24160 [gluC]/PET44_25875 [gluC] + PET44_24165 [gluB]/PET44_25870 [gluB]/PET44_28990 [gluB] (relation type not given).
- Lipoprotein is linked to PET44_35645 [lolD] (relation type not given).
- 2-Aminoethylphosphonate is linked to the complex of PET44_12300 [phnV] + PET44_12310 [phnT] + PET44_12295 [phnS] + PET44_12305 [phnU] (relation type not given).
- Maltose/Maltodextrin is linked to ugpC (relation type not given).
- Betaine/Choline/L-Proline is linked to the complex of PET44_27360 [proV]/PET44_29570 [proV] + PET44_29575 [proW]/PET44_27365 [proW] + PET44_27370 [proX] (relation type not given).
- Betaine/Choline/L-Proline is linked to the complex of PET44_18205 [opuA] + PET44_18210 [opuBD]/PET44_18215 [opuBD] + PET44_18220 [opuC] (relation type not given).
- Galactose oligosaccharide/Cyclomaltodextrin/Maltodextrin is linked to the complex of ugpC + PET44_09990 [ganQ] + PET44_09995 [ganP] + PET44_10000 [cycB] (relation type not given).
- L-Valine/L-Leucine/L-Isoleucine is linked to the complex of PET44_08780 [livF] + PET44_26275 [livG]/PET44_08775 [livG] + PET44_08770 [livM] + PET44_08765 [livH] + PET44_14575 [livK] group (PET44_14575 [livK], PET44_02300 [livK], PET44_08760 [livK], PET44_26285 [livK]) (relation type not given).
- Melibiose/Raffinose/Isomaltotriose is linked to ugpC (relation type not given).
- Mannitol/D-Sorbitol is linked to ugpC (relation type not given).
- D-Methionine is linked to the complex of PET44_06755 [metN] + PET44_06750 [metI] + PET44_06745 [metQ] (relation type not given).
- Sucrose/Maltose/alpha,alpha-Trehalose is linked to the complex of PET44_12900 [aglE] + ugpC + PET44_12910 [aglG] + PET44_12905 [aglF] (relation type not given).
- Oligopeptide is linked to the complex of PET44_21085 [oppF]/PET44_21115 [oppF] + PET44_21080 [oppD]/PET44_21110 [oppD] + PET44_21075 [oppC]/PET44_21105 [oppC] + PET44_21070 [oppB]/PET44_21100 [oppB] + PET44_21065 [oppA]/PET44_21095 [oppA] (relation type not given).
- N-Acetyl-D-glucosamine is linked to the complex of PET44_24980 [ngcG] + PET44_24975 [ngcF] + ngcE (relation type not given).
- Cellobiose is linked to the complex of ugpC + PET44_12125 [cebG] + PET44_12120 [cebF] + PET44_12115 [cebE] (relation type not given).
- Chitobiose is linked to the complex of PET44_05225 [chiG] + PET44_05230 [chiF] + PET44_05235 [chiE] (relation type not given).
- alpha-1,5-L-Arabinobiose/alpha-1,5-L-Arabinotriose/alpha-1,5-L-Arabinotetraose is linked to ugpC (relation type not given).
- Chitobiose is linked to the complex of PET44_21720 [dasC] + PET44_21715 [dasB] + PET44_21710 [dasA]/PET44_28090 [dasA] + ugpC (relation type not given).
- Coelichelin/Fe-enterobactin is linked to the complex of PET44_12030 [desE] + PET44_07895 [fepD] + PET44_07885 [fepC] + PET44_07890 [fepG] (relation type not given).
- D-Glucose/D-Mannose is linked to ugpC (relation type not given).
- Adenosine/Inosine/Uridine is linked to the complex of PET44_20190 [bmpA] + PET44_20205 [nupC] + PET44_20195 [nupA] + PET44_20200 [nupB] (relation type not given).
- Zinc cation is linked to the complex of PET44_11055 [znuC]/PET44_03500 [znuC] + PET44_11060 [znuB]/PET44_03505 [znuB] + PET44_11050 [znuA]/PET44_03510 [znuA] (relation type not given).
- L-Arabinose is linked to the complex of PET44_33200 [araG] + PET44_33205 [araH] + PET44_33195 [araF] (relation type not given).
- D-Xylose is linked to the complex of PET44_25000 [xylG] + PET44_25005 [xylH] + PET44_24995 [xylF] (relation type not given).
- AI-2/D-Ribose/D-Xylose is linked to the complex of PET44_03250 [rbsA] + PET44_03255 [rbsC] + PET44_03260 [rbsB] (relation type not given).
- Cobalt ion is linked to the complex of cbiQ + PET44_13645 [cbiM]/PET44_22805 [cbiM] + PET44_13635 [cbiO]/PET44_22790 [cbiO] + PET44_22800 [cbiN] (relation type not given).
- Nickel is linked to the complex of cbiQ + PET44_13645 [cbiM]/PET44_22805 [cbiM] + PET44_13635 [cbiO]/PET44_22790 [cbiO] (relation type not given).
- Biotin is linked to PET44_11570 [bioY] (relation type not given).
- Biotin is linked to the complex of PET44_10405 [ecfT] + PET44_11570 [bioY] (relation type not given).
- sn-Glycerol 3-phosphate is linked to PET44_35030 [ugpB] (relation type not given).

Genes
- PET44_25320: ABC transporter substrate-binding protein [K15553]
- PET44_25310: ABC transporter permease subunit [K15554]
- PET44_25315: ABC transporter ATP-binding protein [K15555; EC 7.6.2.14]
- modA (PET44_04750): molybdate ABC transporter substrate-binding protein [K02020]
- PET44_04755: ABC transporter permease [K02017; EC 7.3.2.5]
- PET44_23640: thiamine ABC transporter substrate-binding protein [K02064]
- PET44_23645: iron ABC transporter permease [K02063]
- PET44_23650: ABC transporter ATP-binding protein [K02062; EC 7.6.2.15]
- PET44_23690: spermidine/putrescine ABC transporter substrate-binding protein [K11069]
- PET44_23740: spermidine/putrescine ABC transporter substrate-binding protein [K11069]
- PET44_23755: ABC transporter permease [K11070]
- PET44_23750: ABC transporter permease [K11071]
- PET44_23745: ABC transporter ATP-binding protein [K11072; EC 7.6.2.11]
- PET44_12295: 2-aminoethylphosphonate ABC transporter substrate-binding protein [K11081]
- PET44_12300: ABC transporter permease subunit [K11082]
- PET44_12305: 2-aminoethylphosphonate ABC transporter permease subunit [K11083]
- PET44_12310: ABC transporter ATP-binding protein [K11084]
- PET44_27370: ABC transporter substrate-binding protein [K02002]
- PET44_29575: ABC transporter permease/substrate binding protein [K02001]
- PET44_27365: ABC transporter permease subunit [K02001]
- PET44_27360: glycine betaine/L-proline ABC transporter ATP-binding protein [K02000; EC 7.6.2.9]
- PET44_29570: glycine betaine/L-proline ABC transporter ATP-binding protein [K02000; EC 7.6.2.9]
- PET44_18220: ABC transporter substrate-binding protein [K05845]
- PET44_18210: ABC transporter permease [K05846]
- PET44_18215: ABC transporter permease [K05846]
- PET44_18205: ATP-binding cassette domain-containing protein [K05847; EC 7.6.2.9]
- ugpC (PET44_15045): sn-glycerol-3-phosphate ABC transporter ATP-binding protein UgpC [K10112; EC 7.5.2.-]
- PET44_10000: extracellular solute-binding protein [K15770]
- PET44_09995: sugar ABC transporter permease [K15771]
- PET44_09990: carbohydrate ABC transporter permease [K15772]
- PET44_12900: ABC transporter substrate-binding protein [K10232]
- PET44_12905: sugar ABC transporter permease [K10233]
- PET44_12910: carbohydrate ABC transporter permease [K10234]
- ngcE (PET44_24970): N-acetylglucosamine/diacetylchitobiose ABC transporter substrate-binding protein [K10200]
- PET44_24975: sugar ABC transporter permease [K10201]
- PET44_24980: carbohydrate ABC transporter permease [K10202]
- PET44_12115: extracellular solute-binding protein [K10240]
- PET44_12120: sugar ABC transporter permease [K10241]
- PET44_12125: carbohydrate ABC transporter permease [K10242]
- PET44_21710: extracellular solute-binding protein [K17329]
- PET44_28090: extracellular solute-binding protein [K17329]
- PET44_21715: sugar ABC transporter permease [K17330]
- PET44_21720: carbohydrate ABC transporter permease [K17331]
- PET44_05235: sugar ABC transporter substrate-binding protein [K17244]
- PET44_05230: sugar ABC transporter permease [K17245]
- PET44_05225: carbohydrate ABC transporter permease [K17246]
- PET44_20190: BMP family ABC transporter substrate-binding protein [K07335]
- PET44_20200: ABC transporter permease [K23535]
- PET44_20205: ABC transporter permease [K23536]
- PET44_20195: ABC transporter ATP-binding protein [K23537]
- PET44_03260: substrate-binding domain-containing protein [K10439]
- PET44_03255: ABC transporter permease [K10440]
- PET44_03250: sugar ABC transporter ATP-binding protein [K10441; EC 7.5.2.7]
- PET44_33195: substrate-binding domain-containing protein [K10537]
- PET44_33205: ABC transporter permease [K10538]
- PET44_33200: sugar ABC transporter ATP-binding protein [K10539; EC 7.5.2.12]
- PET44_24995: substrate-binding domain-containing protein [K10543]
- PET44_25005: sugar ABC transporter permease [K10544]
- PET44_25000: ATP-binding cassette domain-containing protein [K10545; EC 7.5.2.10]
- PET44_35030: extracellular solute-binding protein [K05813]
- pstS (PET44_15330): phosphate ABC transporter substrate-binding protein PstS [K02040]
- pstC (PET44_15335): phosphate ABC transporter permease subunit PstC [K02037]
- pstA (PET44_15340): phosphate ABC transporter permease PstA [K02038]
- pstB (PET44_15345): phosphate ABC transporter ATP-binding protein PstB [K02036; EC 7.3.2.1]
- PET44_24165: glutamate ABC transporter substrate-binding protein [K10005]
- PET44_25870: glutamate ABC transporter substrate-binding protein [K10005]
- PET44_28990: glutamate ABC transporter substrate-binding protein [K10005]
- PET44_24160: amino acid ABC transporter permease [K10006]
- PET44_25875: amino acid ABC transporter permease [K10006]
- PET44_24155: amino acid ABC transporter permease [K10007]
- PET44_25880: amino acid ABC transporter permease [K10007]
- PET44_24170: amino acid ABC transporter ATP-binding protein [K10008; EC 7.4.2.1]
- PET44_25865: amino acid ABC transporter ATP-binding protein [K10008; EC 7.4.2.1]
- PET44_14575: ABC transporter substrate-binding protein [K01999]
- PET44_02300: branched-chain amino acid ABC transporter substrate-binding protein [K01999]
- PET44_08760: branched-chain amino acid ABC transporter substrate-binding protein [K01999]
- PET44_26285: ABC transporter substrate-binding protein [K01999]
- PET44_08765: branched-chain amino acid ABC transporter permease [K01997]
- PET44_08770: branched-chain amino acid ABC transporter permease [K01998]
- PET44_26275: ABC transporter ATP-binding protein [K01995]
- PET44_08775: ABC transporter ATP-binding protein [K01995]
- PET44_08780: ABC transporter ATP-binding protein [K01996]
- PET44_06745: MetQ/NlpA family ABC transporter substrate-binding protein [K02073]
- PET44_06750: ABC transporter permease [K02072]
- PET44_06755: ATP-binding cassette domain-containing protein [K02071]
- PET44_21065: ABC transporter substrate-binding protein [K15580]
- PET44_21095: ABC transporter substrate-binding protein [K15580]
- PET44_21070: ABC transporter permease [K15581]
- PET44_21100: ABC transporter permease [K15581]
- PET44_21075: ABC transporter permease [K15582]
- PET44_21105: ABC transporter permease [K15582]
- PET44_21080: ABC transporter ATP-binding protein [K15583]
- PET44_21110: ABC transporter ATP-binding protein [K15583]
- PET44_21085: dipeptide ABC transporter ATP-binding protein [K10823]
- PET44_21115: dipeptide ABC transporter ATP-binding protein [K10823]
- PET44_12030: ABC transporter substrate-binding protein [K25287]
- PET44_07895: iron chelate uptake ABC transporter family permease subunit [K23186]
- PET44_07890: iron chelate uptake ABC transporter family permease subunit [K23187]
- PET44_07885: ABC transporter ATP-binding protein [K23188; EC 7.2.2.17, 7.2.2.-]
- PET44_11050: metal ABC transporter substrate-binding protein [K09815]
- PET44_03510: ABC transporter substrate-binding protein [K09815]
- PET44_11060: metal ABC transporter permease [K09816]
- PET44_03505: metal ABC transporter permease [K09816]
- PET44_11055: metal ABC transporter ATP-binding protein [K09817; EC 7.2.2.20]
- PET44_03500: ATP-binding cassette domain-containing protein [K09817; EC 7.2.2.20]
- PET44_22800: energy-coupling factor ABC transporter substrate-binding protein [K02009]
- PET44_13645: energy-coupling factor ABC transporter permease [K02007]
- PET44_22805: energy-coupling factor ABC transporter permease [K02007]
- cbiQ (PET44_13640): cobalt ECF transporter T component CbiQ [K02008]
- cbiQ (PET44_22795): cobalt ECF transporter T component CbiQ [K02008]
- PET44_13635: ABC transporter ATP-binding protein [K02006]
- PET44_22790: ATP-binding cassette domain-containing protein [K02006]
- PET44_11570: biotin transporter BioY [K03523]
- PET44_10405: energy-coupling factor transporter transmembrane component T [K16785]
- PET44_12925: ABC transporter permease [K09692]
- PET44_26680: ABC transporter permease [K09692]
- PET44_12930: ABC transporter ATP-binding protein [K09693; EC 7.5.2.4]
- PET44_26685: ABC transporter ATP-binding protein [K09693; EC 7.5.2.4]
- PET44_25780: ABC transporter permease [K09813]
- PET44_25785: ABC transporter ATP-binding protein [K09814; EC 7.6.2.-]
- PET44_10120: ABC transporter permease [K18233]
- PET44_10115: ATP-binding cassette domain-containing protein [K18232]
- PET44_35645: ATP-binding cassette domain-containing protein [K09810; EC 7.6.2.-]
- ftsX (PET44_12860): permease-like cell division protein FtsX [K09811]
- ftsE (PET44_12865): cell division ATP-binding protein FtsE [K09812]
- PET44_10920: ABC transporter ATP-binding protein [K18887]
- PET44_10925: ABC transporter ATP-binding protein [K18888]
- cydD (PET44_16265): thiol reductant ABC exporter subunit CydD [K16014]

The pathway described above: ABC transporters - Streptomyces goshikiensis
KEGG pathway sgk02010
Class: Environmental Information Processing > Membrane transport
